Pathway: Taurine and hypotaurine metabolism - Mycobacterium paraterrae
KEGG pathway mpaa00430
Organism: Mycobacterium paraterrae (Prokaryotes > Bacteria > Actinomycetota > Mycobacterium)
Projected from a reference pathway through KEGG orthologs, so not all of it need apply to this organism.
Class: Metabolism > Metabolism of other amino acids

Phosphate acetyltransferase-acetate kinase pathway, acetyl-CoA => acetate (module M00579, complete in this genome)
Step 1: Acetyl-CoA <=> Acetyl phosphate. Acetyl-CoA + Orthophosphate <=> CoA + Acetyl phosphate (R00230, EC 2.3.1.8). Catalysed by phosphate acetyltransferase: pta (MKK62_22075).
Step 2: Acetyl phosphate <=> Acetate. ATP + Acetate <=> ADP + Acetyl phosphate (R00315, EC 2.7.2.1). Catalysed by acetate kinase: MKK62_22070.

Further reactions
- L-Cysteate => Taurine. L-Cysteate <=> Taurine + CO2 (R01682, EC 4.1.1.15). Catalysed by glutamate decarboxylase: MKK62_19480.
- L-Glutamate => 2-Oxoglutarate. L-Glutamate + NAD+ + H2O <=> 2-Oxoglutarate + Ammonia + NADH + H+ (R00243, EC 1.4.1.2). Catalysed by glutamate dehydrogenase: MKK62_08165.
- Taurine => 5-L-Glutamyl-taurine. (5-L-Glutamyl)-peptide + Taurine <=> Peptide + 5-L-Glutamyl-taurine (R01687, EC 2.3.2.2). Catalysed by gamma-glutamyltranspeptidase / glutathione hydrolase: MKK62_03075.
- L-Alanine <=> Pyruvate. L-Alanine + NAD+ + H2O <=> Pyruvate + Ammonia + NADH + H+ (R00396, EC 1.4.1.1). Catalysed by alanine dehydrogenase: ald (MKK62_15630).
- 3-Sulfino-L-alanine => Hypotaurine. 3-Sulfino-L-alanine <=> Hypotaurine + CO2 (R02466, EC 4.1.1.15). Catalysed by glutamate decarboxylase: MKK62_19480.

Modules complete in this genome
- Phosphate acetyltransferase-acetate kinase pathway, acetyl-CoA => acetate (M00579)
